Lipoic acid metabolism - Zea mays (maize)
KEGG pathway zma00785
Organism: Zea mays (maize) (Eukaryotes > Plants > Monocots > Grass family)
Derived from the reference map by orthology, which does not show that the pathway is active here.
Class: Metabolism > Metabolism of cofactors and vitamins

[Pyruvate oxidation, pyruvate => acetyl-CoA (module M00307, complete in this genome)]
1) Pyruvate + Thiamin diphosphate => 2-(alpha-Hydroxyethyl)thiamine diphosphate. Pyruvate + Thiamin diphosphate <=> 2-(alpha-Hydroxyethyl)thiamine diphosphate + CO2 (R00014, EC 1.2.4.1). Catalysed by pyruvate dehydrogenase E1 component subunit alpha: 100272256, 100272834, 100283889, 732791; pyruvate dehydrogenase E1 component subunit beta: 100282233, 100284103, 541705, 542483, 542607.
2) 2-(alpha-Hydroxyethyl)thiamine diphosphate + Enzyme N6-(lipoyl)lysine <=> [Dihydrolipoyllysine-residue acetyltransferase] S-acetyldihydrolipoyllysine + Thiamin diphosphate (R03270, EC 1.2.4.1). Catalysed by pyruvate dehydrogenase E1 component subunit alpha: 100272256, 100272834, 100283889, 732791; pyruvate dehydrogenase E1 component subunit beta: 100282233, 100284103, 541705, 542483, 542607.
3) [Dihydrolipoyllysine-residue acetyltransferase] S-acetyldihydrolipoyllysine => Acetyl-CoA + Enzyme N6-(dihydrolipoyl)lysine. Acetyl-CoA + Enzyme N6-(dihydrolipoyl)lysine <=> CoA + [Dihydrolipoyllysine-residue acetyltransferase] S-acetyldihydrolipoyllysine (R02569, EC 2.3.1.12). Catalysed by pyruvate dehydrogenase E2 component (dihydrolipoyllysine-residue acetyltransferase): 100192900, 100272519, 100274483, 100279373, 100284493, 100285796, 103644210, 541781.
  Alternative to steps 1-3: Pyruvate => Acetyl-CoA. Pyruvate + CoA + NAD+ <=> Acetyl-CoA + CO2 + NADH + H+ (R00209, EC 1.2.1.104). Catalysed by pyruvate dehydrogenase E1 component subunit alpha: 100272256, 100272834, 100283889, 732791; pyruvate dehydrogenase E1 component subunit beta: 100282233, 100284103, 541705, 542483, 542607; dihydrolipoyl dehydrogenase: 100381818, 100383599, 100501719, 103650140; pyruvate dehydrogenase E2 component (dihydrolipoyllysine-residue acetyltransferase): 100192900, 100272519, 100274483, 100279373, 100284493, 100285796, 103644210, 541781.
4) Enzyme N6-(dihydrolipoyl)lysine <=> Enzyme N6-(lipoyl)lysine. Enzyme N6-(dihydrolipoyl)lysine + NAD+ <=> Enzyme N6-(lipoyl)lysine + NADH + H+ (R07618, EC 1.8.1.4). Catalysed by dihydrolipoyl dehydrogenase: 100381818, 100383599, 100501719, 103650140.

[Lipoic acid biosynthesis, plants and bacteria, octanoyl-ACP => dihydrolipoyl-E2/H (module M00881, complete in this genome)]
1) Octanoyl-[acp] => [Lipoyl-carrier protein E2]-N6-octanoyl-L-lysine. Octanoyl-[acp] + Lipoyl-carrier protein E2 <=> [Lipoyl-carrier protein E2]-N6-octanoyl-L-lysine + Acyl-carrier protein (R12427, EC 2.3.1.181). Catalysed by lipoyl(octanoyl) transferase: 100272694.
2) [Lipoyl-carrier protein E2]-N6-octanoyl-L-lysine => Enzyme N6-(dihydrolipoyl)lysine. [Lipoyl-carrier protein E2]-N6-octanoyl-L-lysine + [Fe-S] cluster scaffold protein carrying a [4Fe-4S]2+ cluster + 2 S-Adenosyl-L-methionine + 2 Reduced [2Fe-2S] ferredoxin + 8 H+ <=> Enzyme N6-(dihydrolipoyl)lysine + [Fe-S] cluster scaffold protein + 2 Hydrogen sulfide + 4 Fe2+ + 2 L-Methionine + 2 5'-Deoxyadenosine + 2 Oxidized [2Fe-2S] ferredoxin (R12423, EC 2.8.1.8). Catalysed by lipoyl synthase: 100279807, 100283909, 100384288.
3) From the substrate of step 1: Octanoyl-[acp] => [Glycine cleavage system H]-N6-octanoyl-L-lysine. Octanoyl-[acp] + Glycine cleavage system H <=> [Glycine cleavage system H]-N6-octanoyl-L-lysine + Acyl-carrier protein (R12428, EC 2.3.1.181). Catalysed by lipoyl(octanoyl) transferase: 100272694; lipoyl(octanoyl) transferase 2: 103630720.
4) [Glycine cleavage system H]-N6-octanoyl-L-lysine => Dihydrolipoylprotein. [Glycine cleavage system H]-N6-octanoyl-L-lysine + [Fe-S] cluster scaffold protein carrying a [4Fe-4S]2+ cluster + 2 S-Adenosyl-L-methionine + 2 Reduced [2Fe-2S] ferredoxin + 8 H+ <=> Dihydrolipoylprotein + [Fe-S] cluster scaffold protein + 2 Hydrogen sulfide + 4 Fe2+ + 2 L-Methionine + 2 5'-Deoxyadenosine + 2 Oxidized [2Fe-2S] ferredoxin (R12424, EC 2.8.1.8). Catalysed by lipoyl synthase: 100279807, 100283909, 100384288.

[Glycine cleavage system (module M00621, complete in this genome)]
1) Glycine + Lipoylprotein <=> [Protein]-S8-aminomethyldihydrolipoyllysine + CO2 (R03425, EC 1.4.4.2). Catalysed by glycine cleavage system P protein (glycine dehydrogenase): 541946.
2) [Protein]-S8-aminomethyldihydrolipoyllysine + Tetrahydrofolate <=> Dihydrolipoylprotein + 5,10-Methylenetetrahydrofolate + Ammonia (R04125, EC 2.1.2.10). Catalysed by glycine cleavage system T protein (aminomethyltransferase): 100279332.
3) Dihydrolipoylprotein <=> Lipoylprotein. Dihydrolipoylprotein + NAD+ <=> Lipoylprotein + NADH + H+ (R03815, EC 1.8.1.4). Catalysed by dihydrolipoyl dehydrogenase: 100381818, 100383599, 100501719, 103650140.
4) From the substrate of step 2: Glycine + Tetrahydrofolate => Ammonia + 5,10-Methylenetetrahydrofolate. Glycine + Tetrahydrofolate + NAD+ <=> 5,10-Methylenetetrahydrofolate + Ammonia + CO2 + NADH + H+ (R01221, EC 1.4.1.27). Catalysed by glycine cleavage system P protein (glycine dehydrogenase): 541946; dihydrolipoyl dehydrogenase: 100381818, 100383599, 100501719, 103650140; glycine cleavage system T protein (aminomethyltransferase): 100279332; glycine cleavage system H protein: 100273340, 100286311, 103638939, 109943263, 541947.

[Further reactions]
  Links Enzyme N6-(dihydrolipoyl)lysine + 2-Methylpropanoyl-CoA and [Dihydrolipoyllysine-residue (2-methylpropanoyl)transferase] S-(2-methylpropanoyl)dihydrolipoyllysine. 2-Methylpropanoyl-CoA + Enzyme N6-(dihydrolipoyl)lysine <=> CoA + [Dihydrolipoyllysine-residue (2-methylpropanoyl)transferase] S-(2-methylpropanoyl)dihydrolipoyllysine (R02662, EC 2.3.1.168). Catalysed by 2-oxoisovalerate dehydrogenase E2 component (dihydrolipoyl transacylase): 100283617.
  Links Enzyme N6-(dihydrolipoyl)lysine + (S)-2-Methylbutanoyl-CoA and [Dihydrolipoyllysine-residue (2-methylpropanoyl)transferase] S-(2-methylbutanoyl)dihydrolipoyllysine. (S)-2-Methylbutanoyl-CoA + Enzyme N6-(dihydrolipoyl)lysine <=> CoA + [Dihydrolipoyllysine-residue (2-methylpropanoyl)transferase] S-(2-methylbutanoyl)dihydrolipoyllysine (R03174, EC 2.3.1.168). Catalysed by 2-oxoisovalerate dehydrogenase E2 component (dihydrolipoyl transacylase): 100283617.
  Links Enzyme N6-(dihydrolipoyl)lysine + 3-Methylbutanoyl-CoA and [Dihydrolipoyllysine-residue (2-methylpropanoyl)transferase] S-(3-methylbutanoyl)dihydrolipoyllysine. 3-Methylbutanoyl-CoA + Enzyme N6-(dihydrolipoyl)lysine <=> CoA + [Dihydrolipoyllysine-residue (2-methylpropanoyl)transferase] S-(3-methylbutanoyl)dihydrolipoyllysine (R04097, EC 2.3.1.168). Catalysed by 2-oxoisovalerate dehydrogenase E2 component (dihydrolipoyl transacylase): 100283617.
  2-Oxoglutarate + Thiamin diphosphate => 3-Carboxy-1-hydroxypropyl-ThPP. 2-Oxoglutarate + Thiamin diphosphate <=> 3-Carboxy-1-hydroxypropyl-ThPP + CO2 (R00621, EC 1.2.4.2). Catalysed by 2-oxoglutarate dehydrogenase E1 component: 100383412, 100383579, 100383847.
  3-Carboxy-1-hydroxypropyl-ThPP + Enzyme N6-(lipoyl)lysine <=> [Dihydrolipoyllysine-residue succinyltransferase] S-succinyldihydrolipoyllysine + Thiamin diphosphate (R03316, EC 1.2.4.2). Catalysed by 2-oxoglutarate dehydrogenase E1 component: 100383412, 100383579, 100383847.
  Links Thiamin diphosphate + 3-Methyl-2-oxobutanoic acid and 2-Methyl-1-hydroxypropyl-ThPP. 3-Methyl-2-oxobutanoic acid + Thiamin diphosphate <=> 2-Methyl-1-hydroxypropyl-ThPP + CO2 (R07599, EC 1.2.4.4). Catalysed by 2-oxoisovalerate dehydrogenase E1 component subunit alpha: 100191513; 2-oxoisovalerate dehydrogenase E1 component subunit beta: 100273293.
  Links 2-Methyl-1-hydroxypropyl-ThPP + Enzyme N6-(lipoyl)lysine and Thiamin diphosphate + [Dihydrolipoyllysine-residue (2-methylpropanoyl)transferase] S-(2-methylpropanoyl)dihydrolipoyllysine. 2-Methyl-1-hydroxypropyl-ThPP + Enzyme N6-(lipoyl)lysine <=> [Dihydrolipoyllysine-residue (2-methylpropanoyl)transferase] S-(2-methylpropanoyl)dihydrolipoyllysine + Thiamin diphosphate (R07600, EC 1.2.4.4). Catalysed by 2-oxoisovalerate dehydrogenase E1 component subunit alpha: 100191513; 2-oxoisovalerate dehydrogenase E1 component subunit beta: 100273293.
  Links Thiamin diphosphate + 4-Methyl-2-oxopentanoate and 3-Methyl-1-hydroxybutyl-ThPP. 4-Methyl-2-oxopentanoate + Thiamin diphosphate <=> 3-Methyl-1-hydroxybutyl-ThPP + CO2 (R07601, EC 1.2.4.4). Catalysed by 2-oxoisovalerate dehydrogenase E1 component subunit alpha: 100191513; 2-oxoisovalerate dehydrogenase E1 component subunit beta: 100273293.
  Links 3-Methyl-1-hydroxybutyl-ThPP + Enzyme N6-(lipoyl)lysine and Thiamin diphosphate + [Dihydrolipoyllysine-residue (2-methylpropanoyl)transferase] S-(3-methylbutanoyl)dihydrolipoyllysine. 3-Methyl-1-hydroxybutyl-ThPP + Enzyme N6-(lipoyl)lysine <=> [Dihydrolipoyllysine-residue (2-methylpropanoyl)transferase] S-(3-methylbutanoyl)dihydrolipoyllysine + Thiamin diphosphate (R07602, EC 1.2.4.4). Catalysed by 2-oxoisovalerate dehydrogenase E1 component subunit alpha: 100191513; 2-oxoisovalerate dehydrogenase E1 component subunit beta: 100273293.
  Links Thiamin diphosphate + (S)-3-Methyl-2-oxopentanoic acid and 2-Methyl-1-hydroxybutyl-ThPP. (S)-3-Methyl-2-oxopentanoic acid + Thiamin diphosphate <=> 2-Methyl-1-hydroxybutyl-ThPP + CO2 (R07603, EC 1.2.4.4). Catalysed by 2-oxoisovalerate dehydrogenase E1 component subunit alpha: 100191513; 2-oxoisovalerate dehydrogenase E1 component subunit beta: 100273293.
  Links 2-Methyl-1-hydroxybutyl-ThPP + Enzyme N6-(lipoyl)lysine and Thiamin diphosphate + [Dihydrolipoyllysine-residue (2-methylpropanoyl)transferase] S-(2-methylbutanoyl)dihydrolipoyllysine. 2-Methyl-1-hydroxybutyl-ThPP + Enzyme N6-(lipoyl)lysine <=> [Dihydrolipoyllysine-residue (2-methylpropanoyl)transferase] S-(2-methylbutanoyl)dihydrolipoyllysine + Thiamin diphosphate (R07604, EC 1.2.4.4). Catalysed by 2-oxoisovalerate dehydrogenase E1 component subunit alpha: 100191513; 2-oxoisovalerate dehydrogenase E1 component subunit beta: 100273293.
  [Dihydrolipoyllysine-residue succinyltransferase] S-glutaryldihydrolipoyllysine => Enzyme N6-(dihydrolipoyl)lysine + Glutaryl-CoA. Glutaryl-CoA + Enzyme N6-(dihydrolipoyl)lysine <=> CoA + [Dihydrolipoyllysine-residue succinyltransferase] S-glutaryldihydrolipoyllysine (R02571, EC 2.3.1.61). Catalysed by 2-oxoglutarate dehydrogenase E2 component (dihydrolipoamide succinyltransferase): 100280624, 100284269.
  [Dihydrolipoyllysine-residue succinyltransferase] S-succinyldihydrolipoyllysine => Succinyl-CoA + Enzyme N6-(dihydrolipoyl)lysine. Succinyl-CoA + Enzyme N6-(dihydrolipoyl)lysine <=> CoA + [Dihydrolipoyllysine-residue succinyltransferase] S-succinyldihydrolipoyllysine (R02570, EC 2.3.1.61). Catalysed by 2-oxoglutarate dehydrogenase E2 component (dihydrolipoamide succinyltransferase): 100280624, 100284269.

[Compounds on the reference map, across all species]
CO2; Ammonia; Pyruvate; Acetyl-CoA; 2-Oxoglutarate; Glycine; Thiamin diphosphate; Succinyl-CoA; Tetrahydrofolate; 3-Methyl-2-oxobutanoic acid; 5,10-Methylenetetrahydrofolate; 4-Methyl-2-oxopentanoate; 2-Oxoadipate; Glutaryl-CoA; 2-Methylpropanoyl-CoA; (S)-3-Methyl-2-oxopentanoic acid; [Protein]-S8-aminomethyldihydrolipoyllysine; Octanoyl-CoA; Lipoylprotein; Dihydrolipoate; 3-Methylbutanoyl-CoA; Dihydrolipoylprotein; 2-(alpha-Hydroxyethyl)thiamine diphosphate; 3-Carboxy-1-hydroxypropyl-ThPP; Octanoyl-[acp]; [Dihydrolipoyllysine-residue succinyltransferase] S-glutaryldihydrolipoyllysine; Octanoic acid; Enzyme N6-(lipoyl)lysine; Enzyme N6-(dihydrolipoyl)lysine; 3-Methyl-1-hydroxybutyl-ThPP; [Dihydrolipoyllysine-residue (2-methylpropanoyl)transferase] S-(3-methylbutanoyl)dihydrolipoyllysine; 2-Methyl-1-hydroxypropyl-ThPP; [Dihydrolipoyllysine-residue (2-methylpropanoyl)transferase] S-(2-methylpropanoyl)dihydrolipoyllysine; 2-Methyl-1-hydroxybutyl-ThPP; [Dihydrolipoyllysine-residue (2-methylpropanoyl)transferase] S-(2-methylbutanoyl)dihydrolipoyllysine; (S)-2-Methylbutanoyl-CoA; Lipoyl-AMP; (R)-Lipoate; [Dihydrolipoyllysine-residue succinyltransferase] S-succinyldihydrolipoyllysine; [Dihydrolipoyllysine-residue acetyltransferase] S-acetyldihydrolipoyllysine; [Glycine cleavage system H]-N6-octanoyl-L-lysine; [Lipoyl-carrier protein E2]-N6-octanoyl-L-lysine; Dihydrolipoyl-AMP; 4-Carboxy-1-hydroxybutyryl-ThPP

[Modules complete in this genome]
  Glycine cleavage system (M00621)
  Pyruvate oxidation, pyruvate => acetyl-CoA (M00307)
  Lipoic acid biosynthesis, plants and bacteria, octanoyl-ACP => dihydrolipoyl-E2/H (M00881)
  Lipoic acid biosynthesis, eukaryotes, octanoyl-ACP => dihydrolipoyl-H (M00882)

[Related pathways]
  Citrate cycle (TCA cycle); Fatty acid biosynthesis; Glycine, serine and threonine metabolism; Valine, leucine and isoleucine degradation; Lysine degradation; Pyruvate metabolism

[References]
  Gunther S et al. Plasmodium falciparum possesses organelle-specific alpha-keto acid dehydrogenase complexes and lipoylation pathways. Biochem Soc Trans 33:977-80 (2005) doi:10.1042/BST20050977
  Fujiwara K et al. Purification, characterization, and cDNA cloning of lipoate-activating enzyme from bovine liver. J Biol Chem 276:28819-23 (2001) doi:10.1074/jbc.M101748200
  Yasuno R and Wada H. Biosynthesis of lipoic acid in Arabidopsis: cloning and characterization of the cDNA for lipoic acid synthase. Plant Physiol 118:935-43 (1998) PMID:9808738
  Gueguen V et al. Fatty acid and lipoic acid biosynthesis in higher plant mitochondria. J Biol Chem 275:5016-25 (2000) doi:10.1074/jbc.275.7.5016
  Wada M et al. Lipoic acid metabolism in Arabidopsis thaliana: cloning and characterization of a cDNA encoding lipoyltransferase. Plant Cell Physiol 42:650-6 (2001) doi:10.1093/pcp/pce081
  Morris TW et al. Identification of the gene encoding lipoate-protein ligase A of Escherichia coli. Molecular cloning and characterization of the lplA gene and gene product. J Biol Chem 269:16091-100 (1994) PMID:8206909
  Zhao X et al. Assembly of the covalent linkage between lipoic acid and its cognate enzymes. Chem Biol 10:1293-302 (2003) doi:10.1016/j.chembiol.2003.11.016
  Nesbitt NM et al. Expression, purification, and physical characterization of Escherichia coli lipoyl(octanoyl)transferase. Protein Expr Purif 39:269-82 (2005) doi:10.1016/j.pep.2004.10.021
  Solmonson A and DeBerardinis RJ. Lipoic acid metabolism and mitochondrial redox regulation. J Biol Chem 293:7522-7530 (2018) doi:10.1074/jbc.TM117.000259
  Cronan JE. Assembly of Lipoic Acid on Its Cognate Enzymes: an Extraordinary and Essential Biosynthetic Pathway. Microbiol Mol Biol Rev 80:429-50 (2016) doi:10.1128/MMBR.00073-15
  Mayr JA et al. Lipoic acid biosynthesis defects. J Inherit Metab Dis 37:553-63 (2014) doi:10.1007/s10545-014-9705-8
  Cao X et al. Protein moonlighting elucidates the essential human pathway catalyzing lipoic acid assembly on its cognate enzymes. Proc Natl Acad Sci U S A 115:E7063-E7072 (2018) doi:10.1073/pnas.1805862115
  Soreze Y et al. Mutations in human lipoyltransferase gene LIPT1 cause a Leigh disease with secondary deficiency for pyruvate and alpha-ketoglutarate dehydrogenase. Orphanet J Rare Dis 8:192 (2013) doi:10.1186/1750-1172-8-192
  Habarou F et al. Biallelic Mutations in LIPT2 Cause a Mitochondrial Lipoylation Defect Associated with Severe Neonatal Encephalopathy. Am J Hum Genet 101:283-290 (2017) doi:10.1016/j.ajhg.2017.07.001
  Spalding MD and Prigge ST. Lipoic acid metabolism in microbial pathogens. Microbiol Mol Biol Rev 74:200-28 (2010) doi:10.1128/MMBR.00008-10
  Guerra AJ et al. Crystal structure of lipoate-bound lipoate ligase 1, LipL1, from Plasmodium falciparum. Proteins 85:1777-1783 (2017) doi:10.1002/prot.25324
  Afanador GA et al. Redox-dependent lipoylation of mitochondrial proteins in Plasmodium falciparum. Mol Microbiol 94:156-71 (2014) doi:10.1111/mmi.12753
  Afanador GA et al. A novel lipoate attachment enzyme is shared by Plasmodium and Chlamydia species. Mol Microbiol 106:439-451 (2017) doi:10.1111/mmi.13776
  Storm J and Muller S. Lipoic acid metabolism of Plasmodium--a suitable drug target. Curr Pharm Des 18:3480-9 (2012) doi:10.2174/138161212801327266
  Gunther S et al. Apicoplast lipoic acid protein ligase B is not essential for Plasmodium falciparum. PLoS Pathog 3:e189 (2007) doi:10.1371/journal.ppat.0030189
  Wrenger C and Muller S. The human malaria parasite Plasmodium falciparum has distinct organelle-specific lipoylation pathways. Mol Microbiol 53:103-13 (2004) doi:10.1111/j.1365-2958.2004.04112.x
  Martin N et al. A novel two-gene requirement for the octanoyltransfer reaction of Bacillus subtilis lipoic acid biosynthesis. Mol Microbiol 80:335-49 (2011) doi:10.1111/j.1365-2958.2011.07597.x
  Christensen QH et al. A novel amidotransferase required for lipoic acid cofactor assembly in Bacillus subtilis. Mol Microbiol 80:350-63 (2011) doi:10.1111/j.1365-2958.2011.07598.x
